One subsystem of EMBL GEMs Ruminococcaceae bacterium KHP2, a genome-scale metabolic model of Ruminococcaceae bacterium KHP2: 3 reactions.
The model file names no subsystems; reactions are grouped by the subsystem or pathway that their identifiers have in BiGG, VMH, KEGG or MetaCyc, so a group may be only a fragment of its pathway.

1. 3OXOADPt LPAREN ex RPAREN
   3-Oxoadipate [extracellular space] <=> 3-Oxoadipate [periplasm]

2. Butanol transport via diffusion (extracellular to periplasm)
   Butanol [extracellular space] <=> Butanol [periplasm]

3. Nitrogen exchange, diffusion (extra-organism to periplasm)
   Nitrogen [extracellular space] <=> Nitrogen [periplasm]

Subsystem: Transport, Outer Membrane